# RNA processing > pre-mRNA splicing > U12-type-intron-specific minor spliceosome > U11/U12 small nuclear ribonucleoprotein particle (snRNP) > protein factor (U11/U12-20K)

Organism: Solanum tuberosum
Source: MapMan bin assignment (PLAZA 5.0)

Genes assigned to this bin (1):
- PGSC0003DMG400002748

Identifier: 16.2.4.2.1
Parent bin: RNA processing > pre-mRNA splicing > U12-type-intron-specific minor spliceosome > U11/U12 small nuclear ribonucleoprotein particle (snRNP)
